MapMan bin: Protein biosynthesis > ribosome biogenesis > small ribosomal subunit (SSU) > SSU processome > pre-40S ribosomal subunit nuclear assembly > assembly factor (ENP1)
Species: Arabidopsis thaliana
Database: MapMan bin assignment (MapMan store resource 532)
Identifier: 17.1.3.2.1.5
Parent bin: Protein biosynthesis > ribosome biogenesis > small ribosomal subunit (SSU) > SSU processome > pre-40S ribosomal subunit nuclear assembly

Genes assigned to this bin (1):
- AT1G31660 (bystin-like protein)
